Organism: Musa acuminata
Source: MapMan bin assignment (PLAZA 5.0)

Genes assigned to this bin (1):
- Ma01_g12970

MapMan bin: Cell cycle organisation > mitosis and meiosis > metaphase to anaphase transition > Anaphase-Promoting Complex/Cyclosome (APC/C)-dependent ubiquitination > APC/C E3 ubiquitin protein ligase complex > arc lamp subcomplex > component APC3
Identifier: 13.3.3.1.1.2.1
Parent bin: Cell cycle organisation > mitosis and meiosis > metaphase to anaphase transition > Anaphase-Promoting Complex/Cyclosome (APC/C)-dependent ubiquitination > APC/C E3 ubiquitin protein ligase complex > arc lamp subcomplex
